Isoleucine, leucine, valine biosynthesis in Tetragenococcus halophilus NBRC 12172

Genome GCF_000283615.1 (Bacilli); 4 of 11 orthologous groups present.

- IlvA, Threonine deaminase (COG1171; EC 4.3.1.19): TEH_RS03025 (WP_041591911.1, 396 aa)
- IlvB, Acetolactate synthase large subunit (COG0028; EC 2.2.1.6): TEH_RS03090 (WP_014124037.1, 593 aa)
- IlvE, Branched-chain amino acid aminotransferase (COG0115; EC 2.6.1.42): TEH_RS02740 (WP_014123964.1, 341 aa)
- AspB, Alanine aminotransferase (COG0436; EC 2.6.1.2): TEH_RS03765 (WP_041591775.1, 392 aa), TEH_RS07040 (WP_014124829.1, 383 aa), TEH_RS07520 (WP_014124923.1, 405 aa), TEH_RS07985 (WP_014125011.1, 396 aa), TEH_RS10815 (WP_014125567.1, 528 aa), TEH_RS11625 (WP_014125734.1, 377 aa)
Not found in this genome: IlvH (COG0440), IlvC (COG0059), IlvD (COG0129), LeuA (COG0119), LeuC (COG0065), LeuD (COG0066), TyrB (COG1448)
